Organism: Cucumis sativus
Source: CucumberCyc enzyme list, placed on PMN pathways by enzyme name (computationally predicted pathway/genome database)

Reactions in order:
1. uridine + H2O => D-ribofuranose + uracil (EC 3.2.2.3)
   enzyme: uridine nucleosidase, encoded by Cucsa.083290
   follows step 3
2. 5-phospho-α-D-ribose 1-diphosphate + uracil => diphosphate + UMP (EC 2.4.2.9)
   enzyme: uracil phosphoribosyltransferase, encoded by Cucsa.066580, Cucsa.334190, Cucsa.031500
3. UMP + H2O => uridine + phosphate (EC 3.1.3.5)
   no enzyme is linked to this step in the database
   follows step 4
4. uridine + GTP => H+ + UMP + GDP (EC 2.7.1.48)
   no enzyme is linked to this step in the database

Genes (4): Cucsa.083290, Cucsa.066580, Cucsa.334190, Cucsa.031500

The pathway described above is: pyrimidine salvage pathway

Identifier: PWYQT-4445
Pathway class: Pyrimidine Nucleotide Biosynthesis
Linked pathways: 5-phospho-α-D-ribose 1-diphosphate -> PRPP biosynthesis; UMP -> UMP biosynthesis I

Summary (from the reference record of this pathway):
General background: Pyrimidine nucleotide are essential compounds required in a plethora of metabolic events that ensure normal growth, development and reproduction of plants [PMID 16669783]. As true for the nucleotides fabricated in the superpathway of purine nucleotides de novo biosynthesis I pyrimidines are produced in a energy consuming biosynthetic pathway (see UMP biosynthesis), hence plants have developed ways to recycle nucleosides and components in metabolic low-cost pathways such as in the pyrimidine salvage pathway (this pathway). It appears that a tight correlation exists in plants which connects pyrimidine de novo biosynthesis and salvage pathway in a coordinately regulated manner [PMID 15820655]. When cells are at rest the demand for nucleotides can be generally satisfied by reusing preformed nucleosides and bases through the corresponding salvage pathways. It has also been reported that in time of high requisition such as germination, pollen tube growth, flowering, and seed set the salvage pathway appears to be the preferred source for nucleotide production during the first few hours which only later on switches over to the de novo biosynthesis of pyrimidine nucleotides [PMID 14977572]. About the pathway: Uridine 5'-monophosphate (UMP) is the end product of the de novo biosynthesis. UMP can be recycled via two compounds involved in pyrimidine metabolism, i.e. the base uracil and the nucleoside uridine. Uracil is the only base that can be directly reused whereas pyrimidine nucleosides such as uridine and cytidine are restored to their corresponding nucleotides UMP and CMP, respectively [PMID 5075284]. The only enzyme that has been functionally characterized in the Arabidopsis pathway is the bi-functional uridine kinase/ uracil phosphoribosyltransferase (AtUK/UPRT1). The uridine kinase activity was found in the N-terminal region of the gene whereas the uracil phosphoribosyltransferase activity was located in the C-terminal region. The molecular function of UK, i.e. catalyzing the formation of uridine 5'-monophosphate (UMP) from uridine and adenine 5'-triphosphate (ATP) and UPRT, i.e. catalyzing the formation of UMP from uracil and phosphoribosyl-α-1-pyrophosphate (PRPP), respectively was confirmed in mutants and double mutants of E. coli [PMID 17143579]. It has been shown that certain enzymes involved in salvage pathways e.g. uracil phosphoribosyltransferase (UPRT) exist in small gene families in plants with the isoforms being differentially expressed either in the cytosol or plastids [PMID 15806101] [PMID 14593172]. The two other enzymes of the Arabidopsis pyrimidine salvage pathway, i.e. the pyrimidin specific 5'-nucleotidase (EC 3.1.3.5) and the uridine nucleosidase (EC 3.2.2.3) have not yet been cloned and remain to be characterized.
